Isoleucine, leucine, valine biosynthesis in Polymorphum gilvum SL003B-26A1

Genome GCF_000192745.1 (Alphaproteobacteria); 10 of 11 orthologous groups present.

- IlvA, Threonine deaminase (COG1171; EC 4.3.1.19): SL003B_RS07510 (WP_013652232.1, 327 aa), SL003B_RS09650 (WP_013652651.1, 413 aa), SL003B_RS17725 (WP_013654244.1, 324 aa)
  L-threonine = 2-oxobutanoate + NH4(+)
- IlvB, Acetolactate synthase large subunit (COG0028; EC 2.2.1.6): SL003B_RS02760 (WP_013651301.1, 550 aa), SL003B_RS05305 (WP_013651798.1, 577 aa), SL003B_RS05665 (WP_013651866.1, 611 aa), SL003B_RS07110 (WP_013652150.1, 591 aa), SL003B_RS12740 (WP_013653264.1, 596 aa), SL003B_RS15740 (WP_013653852.1, 584 aa), SL003B_RS15965 (WP_013653898.1, 544 aa), SL003B_RS17655 (WP_013654232.1, 560 aa), SL003B_RS21030 (WP_013654884.1, 537 aa)
  2 pyruvate + H(+) = (2S)-2-acetolactate + CO2
- IlvH, Acetolactate synthase small subunit (COG0440; EC 2.2.1.6): SL003B_RS07105 (WP_013652149.1, 190 aa)
  2 pyruvate + H(+) = (2S)-2-acetolactate + CO2
- IlvC, Ketol-acid reductoisomerase (COG0059; EC 1.1.1.86): SL003B_RS07070 (WP_013652142.1, 339 aa)
  (1) (2R)-2,3-dihydroxy-3-methylbutanoate + NADP(+) = (2S)-2-acetolactate + NADPH + H(+). (2) (2R,3R)-2,3-dihydroxy-3-methylpentanoate + NADP(+) = (S)-2-ethyl-2-hydroxy-3-oxobutanoate + NADPH + H(+)
- IlvD, Dihydroxyacid dehydratase (COG0129; EC 4.2.1.9): SL003B_RS03900 (WP_013651517.1, 599 aa), SL003B_RS13455 (WP_013653405.1, 614 aa), SL003B_RS15975 (WP_013653900.1, 585 aa)
  (2R)-2,3-dihydroxy-3-methylbutanoate = 3-methyl-2-oxobutanoate + H2O
- LeuA, Isopropylmalate synthase (COG0119; EC 2.3.3.13): SL003B_RS01905 (WP_013651141.1, 285 aa), SL003B_RS07030 (WP_013652134.1, 518 aa), SL003B_RS13790 (WP_013653473.1, 531 aa), SL003B_RS20620 (WP_013654812.1, 299 aa), SL003B_RS22055 (WP_013650756.1, 341 aa)
  3-methyl-2-oxobutanoate + acetyl-CoA + H2O = (2S)-2-isopropylmalate + CoA + H(+)
- LeuC, 3-isopropylmalate dehydratase large subunit (COG0065; EC 4.2.1.33): SL003B_RS00460 (WP_013650853.1, 475 aa), SL003B_RS19335 (WP_206771944.1, 439 aa)
  (2R,3S)-3-isopropylmalate = (2S)-2-isopropylmalate
- LeuD, 3-isopropylmalate dehydratase small subunit (COG0066; EC 4.2.1.33): SL003B_RS00780 (WP_013650916.1, 201 aa), SL003B_RS19330 (WP_013654562.1, 170 aa)
  (2R,3S)-3-isopropylmalate = (2S)-2-isopropylmalate
- IlvE, Branched-chain amino acid aminotransferase (COG0115; EC 2.6.1.42): SL003B_RS06100 (WP_013651951.1, 299 aa), SL003B_RS11630 (WP_013653040.1, 287 aa), SL003B_RS13935 (WP_013653502.1, 326 aa), SL003B_RS15010 (WP_013653714.1, 285 aa)
  L-leucine + 2-oxoglutarate = 4-methyl-2-oxopentanoate + L-glutamate
- AspB, Alanine aminotransferase (COG0436; EC 2.6.1.2): SL003B_RS00730 (WP_049792529.1, 407 aa), SL003B_RS04105 (WP_013651556.1, 393 aa), SL003B_RS06320 (WP_013651995.1, 399 aa), SL003B_RS10370 (WP_242390394.1, 382 aa), SL003B_RS13415 (WP_013653397.1, 405 aa), SL003B_RS15095 (WP_013653731.1, 409 aa), SL003B_RS16250 (WP_013653951.1, 390 aa)
  L-alanine + 2-oxoglutarate = pyruvate + L-glutamate
Not found in this genome: TyrB (COG1448)
